A KEGG organism pathway
Organism: Peptostreptococcus anaerobius (Prokaryotes > Bacteria > Clostridia > Peptostreptococcus)
Genes are placed on KEGG's reference pathway by orthology. The organism may not use every step.
Only part of this genome's gene assignments is listed here.

Reaction sequence 1 (genes listed for only part of it):
1. L-Glutamine => Carbamoyl phosphate. 2 ATP + L-Glutamine + HCO3- + H2O <=> 2 ADP + Orthophosphate + L-Glutamate + Carbamoyl phosphate (R00575, EC 6.3.5.5). Catalysed by carbamoyl-phosphate synthase large subunit: carB (M1L67_00970); carbamoyl-phosphate synthase small subunit: carA (M1L67_00965).
2. Carbamoyl phosphate => N-Carbamoyl-L-aspartate. Carbamoyl phosphate + L-Aspartate <=> Orthophosphate + N-Carbamoyl-L-aspartate (R01397, EC 2.1.3.2). Catalysed by aspartate carbamoyltransferase catalytic subunit: pyrB (M1L67_01390).
3. N-Carbamoyl-L-aspartate <=> (S)-Dihydroorotate. Reaction R01993.
4. (S)-Dihydroorotate <=> Orotate. (S)-Dihydroorotate + NAD+ <=> Orotate + H+ + NADH (R01869, EC 1.3.1.14). Catalysed by dihydroorotate dehydrogenase (NAD+) catalytic subunit: M1L67_01400.
5. Orotate + 5-Phospho-alpha-D-ribose 1-diphosphate <=> Orotidine 5'-phosphate. Orotidine 5'-phosphate + Diphosphate <=> Orotate + 5-Phospho-alpha-D-ribose 1-diphosphate (R01870, EC 2.4.2.10). Catalysed by orotate phosphoribosyltransferase: pyrE (M1L67_01405).
6. Orotidine 5'-phosphate => UMP. Orotidine 5'-phosphate <=> UMP + CO2 (R00965, EC 4.1.1.23). Catalysed by orotidine-5'-phosphate decarboxylase: pyrF (M1L67_00960).

Further reactions:
- Uracil <=> 5,6-Dihydrouracil. 5,6-Dihydrouracil + NAD+ <=> Uracil + NADH + H+ (R00977, EC 1.3.1.1). Catalysed by dihydropyrimidine dehydrogenase (NAD+) subunit PreA: preA (M1L67_01155).
- Thymine <=> (R)-5,6-Dihydrothymine. (R)-5,6-Dihydrothymine + NAD+ <=> Thymine + NADH + H+ (R11026, EC 1.3.1.1). Catalysed by dihydropyrimidine dehydrogenase (NAD+) subunit PreA: preA.
- UDP => dUDP. dUDP + Thioredoxin disulfide + H2O <=> Thioredoxin + UDP (R02018, EC 1.17.4.1). Catalysed by ribonucleoside-diphosphate reductase alpha chain: nrdE (M1L67_02690).
- UMP <=> UDP. ATP + UMP <=> ADP + UDP (R00158, EC 2.7.4.22). Catalysed by uridylate kinase: pyrH (M1L67_04155).
- Uracil => UMP. UMP + Diphosphate <=> Uracil + 5-Phospho-alpha-D-ribose 1-diphosphate (R00966, EC 2.4.2.9). Catalysed by uracil phosphoribosyltransferase: upp (M1L67_01520); pyrimidine operon attenuation protein / uracil phosphoribosyltransferase: pyrR (M1L67_02940).
- UTP => dUTP. UTP + Formate <=> dUTP + CO2 + H2O (R11635, EC 1.1.98.6). Catalysed by ribonucleoside-triphosphate reductase (formate): nrdD (M1L67_04550).
- CMP <=> CDP. ATP + CMP <=> ADP + CDP (R00512, EC 2.7.4.25). Catalysed by CMP/dCMP kinase: cmk (M1L67_04320).
- CDP => dCDP. dCDP + Thioredoxin disulfide + H2O <=> Thioredoxin + CDP (R02024, EC 1.17.4.1). Catalysed by ribonucleoside-diphosphate reductase alpha chain: nrdE.
- dCMP <=> dCDP. ATP + dCMP <=> ADP + dCDP (R01665, EC 2.7.4.25). Catalysed by CMP/dCMP kinase: cmk.
- dCTP => dUTP. dCTP + H2O <=> dUTP + Ammonia (R02325, EC 3.5.4.13). Catalysed by dCTP deaminase: dcd (M1L67_08165).
- CTP => dCTP. CTP + Formate <=> dCTP + CO2 + H2O (R11636, EC 1.1.98.6). Catalysed by ribonucleoside-triphosphate reductase (formate): nrdD.

Name of this pathway: Pyrimidine metabolism - Peptostreptococcus anaerobius
KEGG pathway panb00240
Class: Metabolism > Nucleotide metabolism
